# One carbon pool by folate - Rhodoferax koreensis
KEGG pathway rhy00670
Organism: Rhodoferax koreensis (Prokaryotes > Bacteria > Betaproteobacteria > Rhodoferax)
Genes are placed on KEGG's reference pathway by orthology. The organism may not use every step.
Class: Metabolism > Metabolism of cofactors and vitamins

C1-unit interconversion, prokaryotes (module M00140, partly present)
(1) Tetrahydrofolate <=> 5,10-Methylenetetrahydrofolate. 5,10-Methylenetetrahydrofolate + Glycine + H2O <=> Tetrahydrofolate + L-Serine (R00945, EC 2.1.2.1). Catalysed by glycine hydroxymethyltransferase: glyA (RD110_18945).
(2) 5,10-Methylenetetrahydrofolate <=> 5,10-Methenyltetrahydrofolate. 5,10-Methylenetetrahydrofolate + NADP+ <=> 5,10-Methenyltetrahydrofolate + NADPH (R01220, EC 1.5.1.5). Catalysed by methylenetetrahydrofolate dehydrogenase (NADP+) / methenyltetrahydrofolate cyclohydrolase: RD110_16190.
(3) 5,10-Methenyltetrahydrofolate <=> 10-Formyltetrahydrofolate. 5,10-Methenyltetrahydrofolate + H2O <=> 10-Formyltetrahydrofolate + H+ (R01655, EC 3.5.4.9). Catalysed by methylenetetrahydrofolate dehydrogenase (NADP+) / methenyltetrahydrofolate cyclohydrolase: RD110_16190.
(4) 10-Formyltetrahydrofolate <=> Tetrahydrofolate. Reaction R00943. No gene is listed for this step.

Further reactions
- 5-Methyltetrahydrofolate <=> Tetrahydrofolate. 5-Methyltetrahydrofolate + L-Homocysteine <=> Tetrahydrofolate + L-Methionine (R00946, EC 2.1.1.13). Catalysed by 5-methyltetrahydrofolate--homocysteine methyltransferase: RD110_00770, RD110_00890.
- Tetrahydrofolate <=> 5,10-Methylenetetrahydrofolate. [Protein]-S8-aminomethyldihydrolipoyllysine + Tetrahydrofolate <=> Dihydrolipoylprotein + 5,10-Methylenetetrahydrofolate + Ammonia (R04125, EC 2.1.2.10). Catalysed by glycine cleavage system T protein (aminomethyltransferase): gcvT (RD110_12410).
- 5,10-Methylenetetrahydrofolate <=> Dihydrofolate. dUMP + 5,10-Methylenetetrahydrofolate <=> Dihydrofolate + dTMP (R02101, EC 2.1.1.45). Catalysed by thymidylate synthase: RD110_09455.
- Dihydrofolate <=> Tetrahydrofolate. Tetrahydrofolate + NAD+ <=> Dihydrofolate + NADH + H+ (R00936, EC 1.5.1.3). Catalysed by dihydrofolate reductase: RD110_09450.
- Dihydrofolate <=> Tetrahydrofolate. Tetrahydrofolate + NADP+ <=> Dihydrofolate + NADPH + H+ (R00939, EC 1.5.1.3). Catalysed by dihydrofolate reductase: RD110_09450.
- 5,10-Methylenetetrahydrofolate => 5-Methyltetrahydrofolate. 5-Methyltetrahydrofolate + NAD+ <=> 5,10-Methylenetetrahydrofolate + NADH + H+ (R07168, EC 1.5.1.54). Catalysed by methylenetetrahydrofolate reductase (NADH): RD110_23100.
- 5,10-Methenyltetrahydrofolate => Folinic acid. Folinic acid <=> 5,10-Methenyltetrahydrofolate + H2O (R02300, EC 2.1.2.10). Catalysed by glycine cleavage system T protein (aminomethyltransferase): gcvT.
- Folinic acid => 5,10-Methenyltetrahydrofolate. ATP + Folinic acid + H+ <=> ADP + Orthophosphate + 5,10-Methenyltetrahydrofolate (R02301, EC 6.3.3.2). Catalysed by 5-formyltetrahydrofolate cyclo-ligase: RD110_06490.
- 5,10-Methenyltetrahydrofolate => Tetrahydrofolate. 5'-Phosphoribosylglycinamide + 5,10-Methenyltetrahydrofolate + H2O <=> 5'-Phosphoribosyl-N-formylglycinamide + Tetrahydrofolate (R04326, EC 2.1.2.2). Catalysed by phosphoribosylglycinamide formyltransferase 1: RD110_19230.
- 10-Formyltetrahydrofolate => Tetrahydrofolate. 10-Formyltetrahydrofolate + H2O <=> Formate + Tetrahydrofolate (R00944, EC 3.5.1.10). Catalysed by formyltetrahydrofolate deformylase: RD110_01995.
- 10-Formyltetrahydrofolate => Tetrahydrofolate. L-Methionyl-tRNA + 10-Formyltetrahydrofolate <=> Tetrahydrofolate + N-Formylmethionyl-tRNA (R03940, EC 2.1.2.9). Catalysed by methionyl-tRNA formyltransferase: RD110_26060.
- 10-Formyltetrahydrofolate <=> Tetrahydrofolate. 10-Formyltetrahydrofolate + 5'-Phosphoribosylglycinamide <=> Tetrahydrofolate + 5'-Phosphoribosyl-N-formylglycinamide (R04325, EC 2.1.2.2). Catalysed by phosphoribosylglycinamide formyltransferase 1: RD110_19230.
- Folate => Tetrahydrofolate. Tetrahydrofolate + 2 NAD+ <=> Folate + 2 NADH + 2 H+ (R00937, EC 1.5.1.3). Catalysed by dihydrofolate reductase: RD110_09450.
- Folate => Tetrahydrofolate. Tetrahydrofolate + 2 NADP+ <=> Folate + 2 NADPH + 2 H+ (R00940, EC 1.5.1.3). Catalysed by dihydrofolate reductase: RD110_09450.
- Folate <=> Dihydrofolate. Dihydrofolate + NAD+ <=> Folate + NADH + H+ (R02235, EC 1.5.1.3). Catalysed by dihydrofolate reductase: RD110_09450.
- Folate <=> Dihydrofolate. Dihydrofolate + NADP+ <=> Folate + NADPH + H+ (R02236, EC 1.5.1.3). Catalysed by dihydrofolate reductase: RD110_09450.

Compounds on the reference map, across all species
Tetrahydrofolate; 5,10-Methylenetetrahydrofolate; 10-Formyltetrahydrofolate; Dihydrofolate; 5-Methyltetrahydrofolate; 5,10-Methenyltetrahydrofolate; Folate; 5-Formiminotetrahydrofolate; Folinic acid

Modules complete in this genome
- Tetrahydrofolate biosynthesis, GTP => THF (M00126)
- Glycine cleavage system (M00621)

Related pathways
- Folate biosynthesis
